A KEGG organism pathway
Organism: Paenibacillus tundrae (Prokaryotes > Bacteria > Bacilli > Paenibacillus)
The steps and any description are KEGG's general ones. This genome's genes are matched to them by orthology.
Only part of this genome's gene assignments is listed here.

Reactions:
  L-Tyrosine <=> 3-(4-Hydroxyphenyl)pyruvate. L-Tyrosine + 2-Oxoglutarate <=> 3-(4-Hydroxyphenyl)pyruvate + L-Glutamate (R00734, EC 2.6.1.9). Catalysed by histidinol-phosphate aminotransferase: hisC (V6W81_18490).
  3,4-Dihydroxyphenylethyleneglycol <=> 3,4-Dihydroxymandelaldehyde. 3,4-Dihydroxyphenylethyleneglycol + NAD+ <=> 3,4-Dihydroxymandelaldehyde + NADH + H+ (R04880, EC 1.1.1.1). Catalysed by acetaldehyde dehydrogenase / alcohol dehydrogenase: adhE (V6W81_19260).

Name of this pathway: Tyrosine metabolism - Paenibacillus tundrae
KEGG pathway ptun00350
Class: Metabolism > Amino acid metabolism
